A KEGG organism pathway
Organism: Flavobacterium acetivorans (Prokaryotes > Bacteria > Bacteroidota > Flavobacterium)
Derived from the reference map by orthology, which does not show that the pathway is active here.
Only part of this genome's gene assignments is listed here.

Reactions
- (S)-3-Hydroxyhexadecanoyl-CoA <=> 3-Oxopalmitoyl-CoA. (S)-3-Hydroxyhexadecanoyl-CoA + NAD+ <=> 3-Oxopalmitoyl-CoA + NADH + H+ (R04737, EC 1.1.1.35). Catalysed by 3-hydroxyacyl-CoA dehydrogenase: LNP19_09195.
- (S)-3-Hydroxytetradecanoyl-CoA <=> 3-Oxotetradecanoyl-CoA. (S)-3-Hydroxytetradecanoyl-CoA + NAD+ <=> 3-Oxotetradecanoyl-CoA + NADH (R04739, EC 1.1.1.35). Catalysed by 3-hydroxyacyl-CoA dehydrogenase: LNP19_09195.
- (S)-3-Hydroxydodecanoyl-CoA <=> 3-Oxododecanoyl-CoA. (S)-3-Hydroxydodecanoyl-CoA + NAD+ <=> 3-Oxododecanoyl-CoA + NADH + H+ (R04741, EC 1.1.1.35). Catalysed by 3-hydroxyacyl-CoA dehydrogenase: LNP19_09195.
- (S)-Hydroxydecanoyl-CoA <=> 3-Oxodecanoyl-CoA. (S)-Hydroxydecanoyl-CoA + NAD+ <=> 3-Oxodecanoyl-CoA + NADH + H+ (R04743, EC 1.1.1.35). Catalysed by 3-hydroxyacyl-CoA dehydrogenase: LNP19_09195.
- (S)-3-Hydroxyoctanoyl-CoA <=> 3-Oxooctanoyl-CoA. (S)-3-Hydroxyoctanoyl-CoA + NAD+ <=> 3-Oxooctanoyl-CoA + NADH + H+ (R04745, EC 1.1.1.35). Catalysed by 3-hydroxyacyl-CoA dehydrogenase: LNP19_09195.
- (S)-Hydroxyhexanoyl-CoA <=> 3-Oxohexanoyl-CoA. (S)-Hydroxyhexanoyl-CoA + NAD+ <=> 3-Oxohexanoyl-CoA + NADH + H+ (R04748, EC 1.1.1.35). Catalysed by 3-hydroxyacyl-CoA dehydrogenase: LNP19_09195.
- (S)-3-Hydroxybutanoyl-CoA <=> Acetoacetyl-CoA. (S)-3-Hydroxybutanoyl-CoA + NAD+ <=> Acetoacetyl-CoA + NADH + H+ (R01975, EC 1.1.1.35). Catalysed by 3-hydroxyacyl-CoA dehydrogenase: LNP19_09195.
- Hexadecanoic acid <=> Palmitoyl-CoA. ATP + Hexadecanoic acid + CoA <=> AMP + Palmitoyl-CoA + Diphosphate (R01280, EC 6.2.1.3). Catalysed by long-chain-fatty-acid---CoA ligase: LNP19_09205.

Name of this pathway: Fatty acid degradation - Flavobacterium acetivorans
KEGG pathway fav00071
Class: Metabolism > Lipid metabolism

Modules complete in this genome
- beta-Oxidation, acyl-CoA synthesis (M00086)
